DTMP biosynthesis via salvage pathway in Pseudodesulfovibrio hydrargyri

Class: Pyrimidine metabolism. Proteins placed by automatic annotation (unreviewed entries).

Sub-pathway: dTMP from thymine
Step 1 of 2: thymidine phosphorylase (EC 2.4.2.4); pyrimidine-nucleoside phosphorylase (EC 2.4.2.2). Genes: deoA (BerOc1_01925, A0A1J5MVZ5)
  thymidine + phosphate = 2-deoxy-alpha-D-ribose 1-phosphate + thymine [RHEA:16037]
